MapMan bin: Protein translocation > endoplasmic reticulum > co-translational insertion system > SRP (signal recognition particle) receptor complex > component SR-alpha
Species: Spirodela polyrhiza
Database: MapMan bin assignment (PLAZA 5.0)
Identifier: 23.3.1.2.1
Parent bin: Protein translocation > endoplasmic reticulum > co-translational insertion system > SRP (signal recognition particle) receptor complex

Genes assigned to this bin (1):
- Spipo28G0002200
